Arginine biosynthesis - Cyclonatronum proteinivorum
KEGG pathway cprv00220
Organism: Cyclonatronum proteinivorum (Prokaryotes > Bacteria > Balneolota > Cyclonatronum)
Genes are placed on KEGG's reference pathway by orthology. The organism may not use every step.
Class: Metabolism > Amino acid metabolism

## Ornithine-ammonia cycle (module M00978, complete in this genome)
(1) Ammonia => L-Glutamine. ATP + L-Glutamate + Ammonia <=> ADP + Orthophosphate + L-Glutamine (R00253, EC 6.3.1.2). Catalysed by glutamine synthetase: CYPRO_0333.
(2) L-Glutamine => Carbamoyl phosphate. 2 ATP + L-Glutamine + HCO3- + H2O <=> 2 ADP + Orthophosphate + L-Glutamate + Carbamoyl phosphate (R00575, EC 6.3.5.5). Catalysed by carbamoyl-phosphate synthase large subunit: CYPRO_3094; carbamoyl-phosphate synthase small subunit: CYPRO_3095.
(3) Carbamoyl phosphate => L-Citrulline. Carbamoyl phosphate + L-Ornithine <=> Orthophosphate + L-Citrulline (R01398, EC 2.1.3.3). Catalysed by ornithine carbamoyltransferase: CYPRO_1361.
(4) L-Citrulline => N-(L-Arginino)succinate. ATP + L-Citrulline + L-Aspartate <=> AMP + Diphosphate + N-(L-Arginino)succinate (R01954, EC 6.3.4.5). Catalysed by argininosuccinate synthase: CYPRO_1362.
(5) N-(L-Arginino)succinate => L-Arginine. N-(L-Arginino)succinate <=> Fumarate + L-Arginine (R01086, EC 4.3.2.1). Catalysed by argininosuccinate lyase: CYPRO_1363.
(6) L-Arginine => CO2 + Ammonia. L-Arginine + 2 H2O <=> L-Ornithine + CO2 + 2 Ammonia (R13308, EC 3.5.3.27). Catalysed by arginine dihydrolase: CYPRO_0776.

## Ornithine biosynthesis, glutamate => ornithine (module M00028, complete in this genome)
(1) L-Glutamate => N-Acetyl-L-glutamate. Acetyl-CoA + L-Glutamate <=> CoA + N-Acetyl-L-glutamate (R00259, EC 2.3.1.1). Catalysed by glutamate N-acetyltransferase / amino-acid N-acetyltransferase: CYPRO_1146.
(2) N-Acetyl-L-glutamate => N-Acetyl-L-glutamate 5-phosphate. ATP + N-Acetyl-L-glutamate <=> ADP + N-Acetyl-L-glutamate 5-phosphate (R02649, EC 2.7.2.8). Catalysed by acetylglutamate kinase: CYPRO_1149.
(3) N-Acetyl-L-glutamate 5-phosphate => N-Acetyl-L-glutamate 5-semialdehyde. N-Acetyl-L-glutamate 5-semialdehyde + Orthophosphate + NADP+ <=> N-Acetyl-L-glutamate 5-phosphate + NADPH + H+ (R03443, EC 1.2.1.38). Catalysed by N-acetyl-gamma-glutamyl-phosphate reductase: CYPRO_1147.
(4) N-Acetyl-L-glutamate 5-semialdehyde => N-Acetylornithine. N-Acetylornithine + 2-Oxoglutarate <=> N-Acetyl-L-glutamate 5-semialdehyde + L-Glutamate (R02283, EC 2.6.1.11). Catalysed by acetylornithine/N-succinyldiaminopimelate aminotransferase: CYPRO_1148.
(5) N-Acetylornithine <=> L-Ornithine. N-Acetylornithine + L-Glutamate <=> L-Ornithine + N-Acetyl-L-glutamate (R02282, EC 2.3.1.35). Catalysed by glutamate N-acetyltransferase / amino-acid N-acetyltransferase: CYPRO_1146.

## Further reactions
  L-Glutamate <=> Ammonia. L-Glutamate + NAD+ + H2O <=> 2-Oxoglutarate + Ammonia + NADH + H+ (R00243, EC 1.4.1.3). Catalysed by glutamate dehydrogenase (NAD(P)+): CYPRO_0279, CYPRO_1623.
  L-Glutamate <=> Ammonia. L-Glutamate + NADP+ + H2O <=> 2-Oxoglutarate + Ammonia + NADPH + H+ (R00248, EC 1.4.1.3, 1.4.1.4). Catalysed by glutamate dehydrogenase (NAD(P)+): CYPRO_0279, CYPRO_1623; glutamate dehydrogenase (NADP+): CYPRO_1886.
  L-Arginine <=> L-Citrulline. L-Arginine + H2O <=> L-Citrulline + Ammonia (R00552, EC 3.5.3.6). Catalysed by arginine deiminase: CYPRO_0604.
  L-Arginine <=> L-Citrulline. 2 L-Arginine + 3 Reduced flavodoxin + 4 Oxygen <=> 2 L-Citrulline + 2 Nitric oxide + 3 Oxidized flavodoxin + 4 H2O (R11711, EC 1.14.14.47). Catalysed by nitric-oxide synthase, bacterial: CYPRO_2999.
  L-Glutamine => Ammonia. L-Glutamine + H2O <=> L-Glutamate + Ammonia (R00256, EC 3.5.1.2, 6.3.5.5). Catalysed by carbamoyl-phosphate synthase large subunit: CYPRO_3094; carbamoyl-phosphate synthase small subunit: CYPRO_3095; phosphoribosylformylglycinamidine synthase subunit PurQ / glutaminase: CYPRO_0929.
  2-Oxoglutarate => L-Glutamate. L-Alanine + 2-Oxoglutarate <=> Pyruvate + L-Glutamate (R00258, EC 2.6.1.2). Catalysed by alanine-synthesizing transaminase: CYPRO_2380.
  2-Oxoglutarate => L-Glutamate. L-Aspartate + 2-Oxoglutarate <=> Oxaloacetate + L-Glutamate (R00355, EC 2.6.1.1). Catalysed by aspartate aminotransferase: CYPRO_0307.

## Modules complete in this genome
  Ornithine biosynthesis, glutamate => ornithine (M00028)
  Arginine biosynthesis, ornithine => arginine (M00844)
  Ornithine-ammonia cycle (M00978)
